A0A8I6A5Y0
Organism: Rattus norvegicus (translated from human by orthology)
Evidence: text mining, prediction, high-throughput screens or automatic expansion of pathway diagrams; not curated as such by hand
Identifier: A0A8I6A5Y0

Text-mined or predicted regulation:
Transcription factors without a cited paper, each regulates transcription of A0A8I6A5Y0: A0A8I5ZMQ8 [ARACNe-GTEx, ENCODE-proximal, PAZAR, DoRothEA confidence D]; E2f4, Ets1, Foxp1, Gata2, Hnf4a [PAZAR, DoRothEA confidence D]; F7EYG9 [ReMap, DoRothEA confidence D]; Rad21 [ENCODE-proximal]